A KEGG organism pathway
Organism: Limnobacter profundi (Prokaryotes > Bacteria > Betaproteobacteria > Limnobacter)
Derived from the reference map by orthology, which does not show that the pathway is active here.

[Reaction sequence 1]
Step 1: D-Fructose 6-phosphate <=> D-Mannose 6-phosphate. D-Mannose 6-phosphate <=> D-Fructose 6-phosphate (R00772, EC 5.3.1.8). Catalysed by mannose-1-phosphate guanylyltransferase / mannose-6-phosphate isomerase: HKT17_13895.
Step 2: D-Mannose 6-phosphate <=> D-Mannose 1-phosphate (R01818, EC 5.4.2.8). Catalysed by phosphomannomutase / phosphoglucomutase: HKT17_02875.
Step 3: D-Mannose 1-phosphate => GDP-mannose. GTP + D-Mannose 1-phosphate <=> Diphosphate + GDP-mannose (R00885, EC 2.7.7.13). Catalysed by mannose-1-phosphate guanylyltransferase / mannose-6-phosphate isomerase: HKT17_13895.

[Reaction sequence 2]
Step 1: GDP-mannose => GDP-4-dehydro-6-deoxy-D-mannose. GDP-mannose <=> GDP-4-dehydro-6-deoxy-D-mannose + H2O (R00888, EC 4.2.1.47). Catalysed by GDPmannose 4,6-dehydratase: gmd (HKT17_13905).
Step 2: GDP-4-dehydro-6-deoxy-D-mannose => GDP-L-fucose. GDP-L-fucose + NADP+ <=> GDP-4-dehydro-6-deoxy-D-mannose + NADPH + H+ (R05692, EC 1.1.1.271). Catalysed by GDP-L-fucose synthase: HKT17_13900.

[Further reactions]
D-Fructose 1,6-bisphosphate => D-Fructose 6-phosphate. D-Fructose 1,6-bisphosphate + H2O <=> D-Fructose 6-phosphate + Orthophosphate (R00762, EC 3.1.3.11). Catalysed by fructose-1,6-bisphosphatase I: HKT17_11430.
D-Fructose 1,6-bisphosphate <=> D-Glyceraldehyde 3-phosphate. D-Fructose 1,6-bisphosphate <=> Glycerone phosphate + D-Glyceraldehyde 3-phosphate (R01068, EC 4.1.2.13). Catalysed by fructose-bisphosphate aldolase, class II: HKT17_11650.
D-Glyceraldehyde 3-phosphate <=> Glycerone phosphate (R01015, EC 5.3.1.1). Catalysed by triosephosphate isomerase (TIM): HKT17_05835.
D-Fructose 1-phosphate <=> Glycerone phosphate + D-Glyceraldehyde (R02568, EC 4.1.2.13). Catalysed by fructose-bisphosphate aldolase, class II: HKT17_11650.
D-Mannose => D-Mannose 6-phosphate. Protein N(pi)-phospho-L-histidine + D-Mannose <=> Protein histidine + D-Mannose 6-phosphate (R02630, EC 2.7.1.191). Catalysed by mannose PTS system EIIA component: HKT17_01105.

The pathway described above: Fructose and mannose metabolism - Limnobacter profundi
KEGG pathway limn00051
Class: Metabolism > Carbohydrate metabolism

[Modules complete in this genome]
GDP-L-Fuc biosynthesis, GDP-Man => GDP-L-Fuc (M01016)
GDP-Man biosynthesis, Fru-6P => GDP-Man (M01000)
